RNA processing > pre-mRNA splicing > spliceosome assembly and disassembly > assembly factor (GEMIN2)
Petunia axillaris, MapMan bin assignment (PLAZA 5.0)

Identifier: 16.2.7.2
Parent bin: RNA processing > pre-mRNA splicing > spliceosome assembly and disassembly

Genes assigned to this bin (1):
- Peaxi162Scf00319g00915
